# Nucleotide metabolism > pyrimidines > de novo biosynthesis > carbamoyl phosphate synthetase heterodimer > large subunit CarB

Organism: Beta vulgaris subsp. vulgaris
Source: MapMan bin assignment (MapMan store resource 534)

Genes assigned to this bin (1):
- bv1_020030_wjsi

Identifier: 6.2.1.1.1
Parent bin: Nucleotide metabolism > pyrimidines > de novo biosynthesis > carbamoyl phosphate synthetase heterodimer
